Organism: Anoxybacillus flavithermus. Proteins placed by automatic annotation (unreviewed entries).

Sub-pathway: 2-amino-4-hydroxy-6-hydroxymethyl-7,8-dihydropteridine diphosphate from 7,8-dihydroneopterin triphosphate
Step 3 of 4: dihydroneopterin aldolase (EC 4.1.2.25). Genes: TAF16_2640 (A0A178TLD3)
  7,8-dihydroneopterin = 6-hydroxymethyl-7,8-dihydropterin + glycolaldehyde [RHEA:10540]
Step 4 of 4: 2-amino-4-hydroxy-6-hydroxymethyldihydropteridine diphosphokinase (EC 2.7.6.3). Genes: TAF16_2641 (A0A178T4Z9)
  6-hydroxymethyl-7,8-dihydropterin + ATP = (7,8-dihydropterin-6-yl)methyl diphosphate + AMP + H(+) [RHEA:11412]

Sub-pathway: 7,8-dihydrofolate from 2-amino-4-hydroxy-6-hydroxymethyl-7,8-dihydropteridine diphosphate and 4-aminobenzoate
Step 1 of 2: dihydropteroate synthase (EC 2.5.1.15). Genes: TAF16_2639 (A0A178T8K6)
  (7,8-dihydropterin-6-yl)methyl diphosphate + 4-aminobenzoate = 7,8-dihydropteroate + diphosphate [RHEA:19949]

Sub-pathway: 5,6,7,8-tetrahydrofolate from 7,8-dihydrofolate
Step 1 of 1: dihydrofolate reductase (EC 1.5.1.3). Genes: TAF16_2474 (A0A178T4M5), TAF16_1821 (A0A178TBS3)
  (6S)-5,6,7,8-tetrahydrofolate + NADP(+) = 7,8-dihydrofolate + NADPH + H(+) [RHEA:15009]

Pathway: tetrahydrofolate biosynthesis (cofactor biosynthesis) in Anoxybacillus flavithermus.
